KBase model GCF_000214415.1: Lipopolysaccharide Biosynthesis / Recycling
Organism: Methanotorris igneus Kol 5
10 reactions and 1 gene.
The model file names no subsystems; reactions are grouped by the subsystem or pathway that their identifiers have in BiGG, VMH, KEGG or MetaCyc, so a group may be only a fragment of its pathway.

reaction | equation | compartment | EC | gene rule | PMID
LPS heptose kinase I (LPS core synthesis) | ATP + heptosyl-heptosyl-kdo2-lipidA -> ADP + 4 H+ + phospho-heptosyl-heptosyl-kdo2-lipidA | cytosol | - | - | -
heptosyltransferase III (LPS core synthesis) | ADP-L-glycero-D-manno-heptose + phospho-heptosyl-heptosyl-kdo2-lipidA <-> ADP + heptosyl-phospho-heptosyl-heptosyl-kdo2-lipidA | cytosol | - | METIG_RS07705 | -
LPS heptose kinase II (LPS core synthesis) | ATP + heptosyl-phospho-heptosyl-heptosyl-kdo2-lipidA -> ADP + H+ + phospho-heptosyl-phospho-heptosyl-heptosyl-kdo2-lipidA | cytosol | - | - | -
3-deoxy-D-manno-octulosonic acid transferase III (LPS core biosynthesis) | CMP-KDO + phospho-heptosyl-phospho-heptosyl-heptosyl-kdo2-lipidA -> CMP + H+ + kdo-phospho-heptosyl-phospho-heptosyl-heptosyl-kdo2-lipidA | cytosol | - | - | -
rhamnosyltransferase I (LPS core biosynthesis) | 4 H+ + dTDP-rhamnose + kdo-phospho-heptosyl-phospho-heptosyl-heptosyl-kdo2-lipidA -> dTDP + inner core oligosaccharide lipid A | cytosol | - | - | -
glucosyltransferase I (LPS core synthesis) | UDP-glucose + inner core oligosaccharide lipid A -> UDP + 4 H+ + glucosyl-inner core oligosaccharide lipid A | cytosol | - | - | -
galactosyltransferase I (LPS core synthesis) | UDP-glucose + glucosyl-inner core oligosaccharide lipid A -> UDP + galactosyl-glucosyl-inner core oligosaccharide lipid A | cytosol | - | - | -
glucosyltransferase II (LPS core synthesis) | UDP-glucose + galactosyl-glucosyl-inner core oligosaccharide lipid A -> UDP + glucosyl-galactosyl-glucosyl-inner core oligosaccharide lipid A | cytosol | - | - | -
glucosyltransferase III (LPS core synthesis) | UDP-glucose + glucosyl-galactosyl-glucosyl-inner core oligosaccharide lipid A -> UDP + glucosyl-glucosyl-galactosyl-glucosyl-inner core oligosaccharide lipid A | cytosol | - | - | -
heptosyltransferase IV (LPS core synthesis) | ADP-L-glycero-D-manno-heptose + glucosyl-glucosyl-galactosyl-glucosyl-inner core oligosaccharide lipid A -> ADP + core oligosaccharide lipid A | cytosol | - | - | -